XMP biosynthesis via de novo pathway in Lachancea quebecensis

Class: Purine metabolism. Proteins placed by automatic annotation (unreviewed entries).

Sub-pathway: XMP from IMP
Step 1 of 1: IMP dehydrogenase (EC 1.1.1.205). Genes: LAQU0_S01e01156g (A0A0P1KLD3)
  IMP + NAD(+) + H2O = XMP + NADH + H(+) [RHEA:11708]
